MapMan bin: Lipid metabolism > fatty acid biosynthesis > acetyl-CoA generation > plastidial pyruvate dehydrogenase complex > E1 pyruvate dehydrogenase subcomplex > subunit alpha
Species: Ananas comosus
Database: MapMan bin assignment (PLAZA 5.0)
Identifier: 5.1.2.2.1.1
Parent bin: Lipid metabolism > fatty acid biosynthesis > acetyl-CoA generation > plastidial pyruvate dehydrogenase complex > E1 pyruvate dehydrogenase subcomplex

Genes assigned to this bin (1):
- LOC109707288 (pyruvate dehydrogenase E1 component subunit alpha-3, chloroplastic)
